Pathway: Carbon fixation pathways in prokaryotes - Pseudomonas kurunegalensis
KEGG pathway pkk00720
Organism: Pseudomonas kurunegalensis (Prokaryotes > Bacteria > other Gammaproteobacteria > Pseudomonas)
The steps and any description are KEGG's general ones. This genome's genes are matched to them by orthology.
Class: Metabolism > Energy metabolism

[Reductive citrate cycle (Arnon-Buchanan cycle) (module M00173, partly present)]
1) Acetyl-CoA => Pyruvate. Reaction R01196 or R10866. No gene is listed for this step.
2) Pyruvate => Phosphoenolpyruvate. ATP + Pyruvate + H2O <=> AMP + Phosphoenolpyruvate + Orthophosphate (R00199, EC 2.7.9.2). Catalysed by pyruvate, water dikinase: ppsA (QQ992_08340).
3) Phosphoenolpyruvate => Oxaloacetate. Orthophosphate + Oxaloacetate <=> H2O + Phosphoenolpyruvate + CO2 (R00345, EC 4.1.1.31). Catalysed by phosphoenolpyruvate carboxylase: ppc (QQ992_05840).
Alternative to steps 2-3: Pyruvate => Oxaloacetate. ATP + Pyruvate + HCO3- <=> ADP + Orthophosphate + Oxaloacetate (R00344, EC 6.4.1.1). Catalysed by pyruvate carboxylase subunit A: QQ992_27745; pyruvate carboxylase subunit B: oadA (QQ992_27740).
4) Oxaloacetate => (S)-Malate. (S)-Malate + NAD+ <=> Oxaloacetate + NADH + H+ (R00342, EC 1.1.1.37). Catalysed by malate dehydrogenase: QQ992_03645.
5) (S)-Malate <=> Fumarate. (S)-Malate <=> Fumarate + H2O (R01082, EC 4.2.1.2). Catalysed by fumarate hydratase, class I: QQ992_23055; fumarate hydratase, class II: QQ992_04990, QQ992_06850.
6) Fumarate <=> Succinate. Quinone + Succinate <=> Hydroquinone + Fumarate (R02164, EC 1.3.5.1). Catalysed by succinate dehydrogenase flavoprotein subunit: sdhA (QQ992_19325); succinate dehydrogenase iron-sulfur subunit: QQ992_19320; succinate dehydrogenase cytochrome b subunit: sdhC (QQ992_19335); succinate dehydrogenase membrane anchor subunit: sdhD (QQ992_19330).
7) Succinate => Succinyl-CoA. ATP + Succinate + CoA <=> ADP + Orthophosphate + Succinyl-CoA (R00405, EC 6.2.1.5). Catalysed by succinyl-CoA synthetase alpha subunit: sucD (QQ992_19295); succinyl-CoA synthetase beta subunit: sucC (QQ992_19300).
8) Succinyl-CoA => 2-Oxoglutarate. Reaction R01197. No gene is listed for this step.
9) 2-Oxoglutarate => Isocitrate. Isocitrate + NADP+ <=> 2-Oxoglutarate + CO2 + NADPH + H+ (R00267, EC 1.1.1.42). Catalysed by isocitrate dehydrogenase: icd (QQ992_18550), QQ992_18555.
10) Isocitrate => cis-Aconitate. Isocitrate <=> cis-Aconitate + H2O (R01900, EC 4.2.1.3). Catalysed by aconitate hydratase 2 / 2-methylisocitrate dehydratase: acnB (QQ992_09575); aconitate hydratase A / 2-methylisocitrate dehydratase: acnA (QQ992_08495).
11) cis-Aconitate => Citrate. Citrate <=> cis-Aconitate + H2O (R01325, EC 4.2.1.3). Catalysed by aconitate hydratase 2 / 2-methylisocitrate dehydratase: acnB; aconitate hydratase A / 2-methylisocitrate dehydratase: acnA.
12) Citrate => (3S)-Citryl-CoA. Reaction R01322. No gene is listed for this step.
13) (3S)-Citryl-CoA => Oxaloacetate + Acetyl-CoA. Reaction R00354. No gene is listed for this step.

[Further reactions]
Acetyl-CoA => Malonyl-CoA. ATP + Acetyl-CoA + HCO3- <=> ADP + Orthophosphate + Malonyl-CoA (R00742, EC 6.4.1.2). Catalysed by acetyl-CoA carboxylase, biotin carboxylase subunit: accC (QQ992_03130); acetyl-CoA carboxylase carboxyl transferase subunit alpha: QQ992_06130; acetyl-CoA carboxylase carboxyl transferase subunit beta: accD (QQ992_07960); acetyl-CoA carboxylase biotin carboxyl carrier protein: accB (QQ992_03135).
Acetoacetyl-CoA => Acetyl-CoA. 2 Acetyl-CoA <=> CoA + Acetoacetyl-CoA (R00238, EC 2.3.1.9). Catalysed by acetyl-CoA C-acetyltransferase: QQ992_03245, QQ992_09070, QQ992_15975, QQ992_23940.
10-Formyltetrahydrofolate => 5,10-Methenyltetrahydrofolate. 5,10-Methenyltetrahydrofolate + H2O <=> 10-Formyltetrahydrofolate + H+ (R01655, EC 3.5.4.9). Catalysed by methylenetetrahydrofolate dehydrogenase (NADP+) / methenyltetrahydrofolate cyclohydrolase: folD (QQ992_09345), folD (QQ992_12825), folD (QQ992_16170).
5,10-Methenyltetrahydrofolate => 5,10-Methylenetetrahydrofolate. 5,10-Methylenetetrahydrofolate + NADP+ <=> 5,10-Methenyltetrahydrofolate + NADPH (R01220, EC 1.5.1.5). Catalysed by methylenetetrahydrofolate dehydrogenase (NADP+) / methenyltetrahydrofolate cyclohydrolase: folD.
5,10-Methylenetetrahydrofolate => 5-Methyltetrahydrofolate. 5-Methyltetrahydrofolate + NAD+ <=> 5,10-Methylenetetrahydrofolate + NADH + H+ (R07168, EC 1.5.1.54). Catalysed by methylenetetrahydrofolate reductase (NADH): QQ992_23960, metF (QQ992_25825).
Acetyl-CoA <=> Acetyl phosphate. Acetyl-CoA + Orthophosphate <=> CoA + Acetyl phosphate (R00230, EC 2.3.1.8). Catalysed by phosphate acetyltransferase: pta (QQ992_04285).
Acetate => Acetyl-CoA. ATP + Acetate + CoA <=> AMP + Diphosphate + Acetyl-CoA (R00235, EC 6.2.1.1). Catalysed by acetyl-CoA synthetase: QQ992_09060, acs (QQ992_20610), acs (QQ992_24345).
